Oxidative phosphorylation in Mycolicibacterium tokaiense

Class: Energy metabolism. Proteins placed by automatic annotation (unreviewed entries).

Member: cytochrome-c oxidase (EC 7.1.1.9). Genes: ctaD (NCTC10821_00877, A0A378TB42)
  4 Fe(II)-[cytochrome c] + O2 + 8 H(+)(in) = 4 Fe(III)-[cytochrome c] + 2 H2O + 4 H(+)(out) [RHEA:11436]
